# Amino acid metabolism > degradation > gamma-aminobutyrate (GABA) > succinate formation

Organism: Oropetium thomaeum
Source: MapMan bin assignment (PLAZA 5.0)

Amino acid metabolism > degradation > gamma-aminobutyrate (GABA) > succinate formation > NAD-dependent succinic semialdehyde dehydrogenase (1):
Ot_Chr1_g18338

Identifier: 4.2.2.2
Parent bin: Amino acid metabolism > degradation > gamma-aminobutyrate (GABA)
Child terms with annotated genes: Amino acid metabolism > degradation > gamma-aminobutyrate (GABA) > succinate formation > NAD-dependent succinic semialdehyde dehydrogenase (1)
